LPS lipid A biosynthesis in Micromonospora citrea

Class: Bacterial outer membrane biogenesis. Proteins placed by automatic annotation (unreviewed entries).

Member: UDP-N-acetylglucosamine diphosphorylase (EC 2.7.7.23); glucosamine-1-phosphate N-acetyltransferase (EC 2.3.1.157). Genes: glmU (GA0070606_2478, A0A1C6UNR1)
  N-acetyl-alpha-D-glucosamine 1-phosphate + UTP + H(+) = UDP-N-acetyl-alpha-D-glucosamine + diphosphate [RHEA:13509]
  alpha-D-glucosamine 1-phosphate + acetyl-CoA = N-acetyl-alpha-D-glucosamine 1-phosphate + CoA + H(+) [RHEA:13725]
